Organism: Dioscorea dumetorum
Source: MapMan bin assignment (PLAZA 5.0)

DASS family (4):
DDU049G0127, DDU385G0004, DDU440G0059, DDU801G0466

Putative silicon efflux transporter (1):
DDU407G0213

Proton:sodium cation antiporter (2):
DDU430G0165, DDU902G0002

Phosphate transporter (4):
DDU088G0052, DDU512G0293, DDU689G0058, DDU727G0009

MapMan bin: Solute transport > carrier-mediated transport > IT superfamily
Identifier: 24.2.7
Parent bin: Solute transport > carrier-mediated transport
Child terms with annotated genes: Solute transport > carrier-mediated transport > IT superfamily > DASS family (4); Solute transport > carrier-mediated transport > IT superfamily > putative silicon efflux transporter (LSI2) (1); Solute transport > carrier-mediated transport > IT superfamily > proton:sodium cation antiporter (NHD) (2); Solute transport > carrier-mediated transport > IT superfamily > phosphate transporter (PHO) (4)
